Riboflavin biosynthesis in Exiguobacterium sp. AT1b

Class: Cofactor biosynthesis. Proteins placed by automatic annotation (unreviewed entries).

Sub-pathway: 2-hydroxy-3-oxobutyl phosphate from D-ribulose 5-phosphate
Step 1 of 1: 3,4-dihydroxy-2-butanone-4-phosphate synthase (EC 4.1.99.12); GTP cyclohydrolase II (EC 3.5.4.25). Genes: ribBA (EAT1b_1002, C4L699)
  D-ribulose 5-phosphate = (2S)-2-hydroxy-3-oxobutyl phosphate + formate + H(+) [RHEA:18457]
  GTP + 4 H2O = 2,5-diamino-6-hydroxy-4-(5-phosphoribosylamino)-pyrimidine + formate + 2 phosphate + 3 H(+) [RHEA:23704]

Sub-pathway: 5-amino-6-(D-ribitylamino)uracil from GTP
Step 2 of 4: diaminohydroxyphosphoribosylaminopyrimidine deaminase (EC 3.5.4.26); 5-amino-6-(5-phosphoribosylamino)uracil reductase (EC 1.1.1.193). Genes: EAT1b_1004 (C4L6A1)
  2,5-diamino-6-hydroxy-4-(5-phosphoribosylamino)-pyrimidine + H2O + H(+) = 5-amino-6-(5-phospho-D-ribosylamino)uracil + NH4(+) [RHEA:21868]
  5-amino-6-(5-phospho-D-ribitylamino)uracil + NADP(+) = 5-amino-6-(5-phospho-D-ribosylamino)uracil + NADPH + H(+) [RHEA:17845]

Sub-pathway: riboflavin from 2-hydroxy-3-oxobutyl phosphate and 5-amino-6-(D-ribitylamino)uracil
Step 1 of 2: 6,7-dimethyl-8-ribityllumazine synthase (EC 2.5.1.78). Genes: ribH (EAT1b_1001, C4L698)
  (2S)-2-hydroxy-3-oxobutyl phosphate + 5-amino-6-(D-ribitylamino)uracil = 6,7-dimethyl-8-(1-D-ribityl)lumazine + phosphate + 2 H2O + H(+) [RHEA:26152]
